5,6,7,8-tetrahydromethanopterin biosynthesis in Saccharolobus islandicus REY15A

Class: Cofactor biosynthesis. Proteins placed by automatic annotation (unreviewed entries).

Member: beta-ribofuranosylphenol 5'-phosphate synthase (EC 2.4.2.54). Genes: SiRe_1629 (F0NHV4)
  5-phospho-alpha-D-ribose 1-diphosphate + 4-hydroxybenzoate + H(+) = 4-(beta-D-ribofuranosyl)phenol 5'-phosphate + CO2 + diphosphate [RHEA:48556]
